RHO GTPases Activate Formins

Organism: Danio rerio
Source: Reactome R-DRE-5663220

Inferred computationally, by protein orthology, from the curated human pathway; names of forms and residue numbers follow that pathway's proteins.

Parent pathway: RHO GTPase Effectors

Evidence (PubMed): 9497258, 15006353, 17198702, 21576392, 21868368, 10678165, 16472745, 10958683, 15085137, 16439214, 15944396, 16292343, 21397845, 12577064, 24914801, 15507212, 20233848, 11779461, 20101212, 12906795, 12732141, 16943183

Steps, following the curated links (steps without a link are placed after those that make their inputs):

1. SRGAP2 binds RAC1:GTP:FMNL1:profilin:G-actin
RAC1:GTP:FMNL1:Profilin:G-actin [plasma membrane] + SRGAP2 [cytosol] -> SRGAP2:RAC1:GTP:FMNL1:Profilin:G-actin [plasma membrane]
Where:
  RAC1:GTP:FMNL1:Profilin:G-actin = complex of RAC1:GTP:FMNL1, 2 Profilin:G-actin
  RAC1:GTP:FMNL1 = complex of RAC1:GTP, FMNL1
  RAC1:GTP = complex of rac1a, GTP
  FMNL1 (as a complex) = complex of 2 FMNL1
  Profilin:G-actin = complex of G-actin, PFN
  G-actin = complex of Homologues of ACTB, ATP
  Homologues of ACTB = any of ACTB (actb2), ACTB (actb1)
  PFN = any of Homologues of PFN1, pfn2a(1-140)
  Homologues of PFN1 = any of pfn2b, pfn2a(2-140)
  SRGAP2:RAC1:GTP:FMNL1:Profilin:G-actin = complex of RAC1:GTP:FMNL1:Profilin:G-actin, SRGAP2
Evidence (PubMed): 21148482
Next: step 2

2. SRGAP2 stimulates RAC1 GTP-ase activity and ends FMNL1-mediated elongation of actin filaments
SRGAP2:RAC1:GTP:FMNL1:Profilin:G-actin [plasma membrane] + H2O [cytosol] -> 2 Profilin:G-actin [cytosol] + Pi [cytosol] + SRGAP2 [cytosol] + FMNL1 [cytosol] + RAC1:GDP [cytosol]
Catalyst: SRGAP2:RAC1:GTP:FMNL1:Profilin:G-actin [plasma membrane], GTPase activity (active unit: RAC1:GTP) (EC 3.6.5.-)
Where:
  RAC1:GDP = complex of rac1a, GDP
Evidence (PubMed): 21148482

3. ppDVL binds DAAM1
pp-DVL + daam1b -> ppDVL:DAAM1
Location: cytosol
Where:
  pp-DVL = any of phospho-dvl2, phospho-dvl3b {2 x phosphorylated residue}
  phospho-dvl2: with 2 x phosphorylated residue
  ppDVL:DAAM1 = complex of pp-DVL, daam1b
Evidence (PubMed): 11779461, 18162551, 19589360
Next: step 4
Leads on, in another pathway, to: DAAM1 recruits PFN1 (in PCP/CE pathway)

4. DAAM1 recruits GTP-bound RHOA
ppDVL:DAAM1 + RHOA:GTP:Mg2+ -> ppDVL:DAAM1:RHOA:GTP
Location: cytosol
Where:
  RHOA:GTP:Mg2+ = complex of RHOA (rhoac), GTP, Mg2+
  ppDVL:DAAM1:RHOA:GTP = complex of ppDVL:DAAM1, RHOA:GTP:Mg2+
Evidence (PubMed): 12134165, 19365405, 18256687, 18162551, 11779461, 15501440, 20803696

5. Association of profilin with monomeric actin
G-actin + PFN -> Profilin:G-actin
Location: cytosol
Evidence (PubMed): 10600384, 9649308, 1737036

6. FMNL3 binds RHOC:GTP
FMNL3 [cytosol] + RHOC:GTP [plasma membrane] -> RHOC:GTP:FMNL3 [plasma membrane]
Where:
  FMNL3 (as a complex) = complex of 2 FMNL3
  RHOC:GTP = complex of RHOC (rhocb), GTP
  RHOC:GTP:FMNL3 = complex of FMNL3, RHOC:GTP
Evidence (PubMed): 15006353, 21576392, 24914801, 22790947
Next: step 7

7. Activated FMNL3 binds G-actin
2 Profilin:G-actin [cytosol] + RHOC:GTP:FMNL3 [plasma membrane] -> RHOC:GTP:FMNL3:G-actin [plasma membrane]
Where:
  RHOC:GTP:FMNL3:G-actin = complex of 2 Profilin:G-actin, RHOC:GTP:FMNL3
Evidence (PubMed): 21576392, 24914801, 23222643, 15507212, 16439214, 22275430, 22094460

8. MKL1 translocates from cytosol to the nucleus
mrtfab [cytosol] -> mrtfab [nucleoplasm]
Evidence (PubMed): 12732141
Next: step 9

9. MKL1 binds SRF
mrtfab + srfa -> SRF:MKL1
Location: nucleoplasm
Where:
  SRF:MKL1 = complex of mrtfab, srfa
Evidence (PubMed): 12732141

10. Profilin:G-actin binds MKL1
Profilin:G-actin + mrtfab -> Profilin:G-actin:MKL1
Location: cytosol
Where:
  Profilin:G-actin:MKL1 = complex of Profilin:G-actin, mrtfab
Evidence (PubMed): 12732141

11. FMNL2 binds CDC42:GTP
FMNL2 [cytosol] + CDC42:GTP [plasma membrane] -> CDC42:GTP:FMNL2 [plasma membrane]
Where:
  FMNL2 = complex of 2 fmnl2b
  CDC42:GTP = complex of CDC42, GTP
  CDC42:GTP:FMNL2 = complex of FMNL2, CDC42:GTP
Evidence (PubMed): 16292343, 15006353, 22608513, 24914801, 15864301
Next: step 12

12. CDC42:GTP:FMNL2 binds Profilin:G-actin
2 Profilin:G-actin [cytosol] + CDC42:GTP:FMNL2 [plasma membrane] -> CDC42:FMNL2:Profilin:G-actin [plasma membrane]
Where:
  CDC42:FMNL2:Profilin:G-actin = complex of 2 Profilin:G-actin, CDC42:GTP:FMNL2
Evidence (PubMed): 22608513, 24914801, 15507212, 16439214

13. FMNL2 binds RHOC:GTP
RHOC:GTP [plasma membrane] + FMNL2 [cytosol] -> RHOC:GTP:FMNL2 [plasma membrane]
Where:
  RHOC:GTP:FMNL2 = complex of RHOC:GTP, FMNL2
Evidence (PubMed): 22790947, 20101212

14. AURKB phosphorylates DIAPH2-2 at kinetochores
Kinetochore:CDC42:GTP:DIAPH2-2 + ATP -> Kinetochore:CDC42:GTP:p-S196-DIAPH2-2 + ADP
Location: cytosol
Catalyst: Kinetochore:CDC42:GTP:DIAPH2-2, protein serine/threonine kinase activity (active unit: AURKB) (EC 2.7.11.-)
Where:
  Kinetochore:CDC42:GTP:DIAPH2-2 = complex of CDC42:GTP, DIAPH2-2, Kinetochore
  DIAPH2-2 = complex of 2 Ghost homologue of DIAPH2-2
  Kinetochore = complex of KMN network, CDC20, BUB1, Ghost homologue of RANBP2, TAOK1 (taok1b), NUDC, Ghost homologue of INCENP, AHCTF1, KIF18A, Chromosome passenger complex, CENPF, PPP1CC, ERCC6L, MAD1L1, Ghost homologue of CLASP1, pafah1b1a(1-410), CLASP2, CLIP1, SKA1, RCC2, Nup107-160 complex, ndel1b, sgo2, Ghost homologue of CENPA, Ghost homologue of KIF2B, rps27.2, rangap1a, SKA2, Ghost homologue of CKAP5, xpo1b, RZZ complex, Ghost homologue of KIF2A, PLK1, mapre1a, Dynein complex, SPDL1, Mitotic checkpoint complex, CCAN network, sgo1, NDE1, PP2A, B9D2, CENPE, KIF2C
  KMN network = complex of KNL1:ZWINT, NDC80 complex, Mis12 complex
  KNL1:ZWINT = complex of Ghost homologue of KNL1, Ghost homologue of ZWINT
  NDC80 complex = complex of NUF2, NDC80, SPC24, SPC25
  Mis12 complex = complex of MIS12, NSL1, DSN1, PMF1
  Chromosome passenger complex = complex of Ghost homologue of INCENP, Ghost homologue of BIRC5, AURKB, CDCA8
  Nup107-160 complex = complex of SEH1L-1, NUP37, NUP107, NUP43, SEC13, NUP160, NUP85, NUP98-5, NUP133
  RZZ complex = complex of ZWILCH, Ghost homologue of KNTC1, ZW10
  Dynein complex = complex of 2 DLIs, 2 dynll2b, 2 dync1i2a, DHC dimer
  DLIs = any of dync1li2, dync1li1
  DHC dimer = complex of 2 Ghost homologue of DYNC1H1
  Mitotic checkpoint complex = complex of CDC20, bub1ba, MAD2L1, BUB3
  CCAN network = complex of si:ch211-161h7.4, Ghost homologue of CENPT, CENP-(H,I, K) complex, CENPM, CENP-O complex, CENPN, cenps, CENPL
  CENP-(H,I, K) complex = complex of CENPH, CENPI, Ghost homologue of CENPK
  CENP-O complex = complex of Ghost homologue of ITGB3BP, CENPP, cenpu, Ghost homologue of CENPQ, CENPO
  PP2A = complex of PP2A-subunit A, PP2A regulatory subunit B56, PP2A-catalytic subunit C
  PP2A-subunit A = any of Homologues of PPP2R1A, ppp2r1ba(1-601)
  Homologues of PPP2R1A = any of ppp2r1ba(2-589), ppp2r1bb
  PP2A regulatory subunit B56 = any of ppp2r5b, ppp2r5d, ppp2r5cb, ppp2r5eb
  PP2A-catalytic subunit C = any of ppp2caa, PPP2CB
  Kinetochore:CDC42:GTP:p-S196-DIAPH2-2 = complex of CDC42:GTP, p-S196-DIAPH2-2, Kinetochore
  p-S196-DIAPH2-2 = complex of 2 Ghost homologue of p-S196-DIAPH2-2
Evidence (PubMed): 21397845

Participating genes (92): A3QJU6, E7F2X0, E7FCV0, I3ITQ8, U3JAH9, actb1, actb2, ahctf1, aurkb, b9d2, bub1, bub1ba, cdc20, cdca8, cenpe, cenpf, cenph, cenpi, cenpl, cenpm, cenpn, cenpo, cenpp, cenps, clasp2, daam1b, dsn1, dvl2, dvl3b, dync1i2a, dync1li1, dync1li2, dynll2b, ercc6l, fmnl2b, fmnl3, kif18a, kif2c, mad1l1, mad2l1, mapre1a, mis12, mrtfab, ndc80, nde1, ndel1b, nsl1, nudc, nuf2, nup107, nup133, nup160, nup37, nup43, nup85, nup98, pafah1b1a, pfn2a, pfn2b, plk1, pmf1, ppp1cc, ppp2caa, ppp2cb, ppp2r1ba, ppp2r1bb, ppp2r5b, ppp2r5cb, ppp2r5d, ppp2r5eb, rac1a, rangap1a, rcc2, rhoac, rhocb, rps27.2, sec13, seh1l, sgo1, sgo2, si:ch211-161h7.4, ska1, ska2, spc24, spc25, spdl1, srfa, srgap2, taok1b, xpo1b, zw10, zwilch